DTTP biosynthesis in Agromyces protaetiae

Class: Pyrimidine metabolism. Proteins placed by automatic annotation (unreviewed entries).

Member: thymidylate synthase (EC 2.1.1.45). Genes: thyA (ET445_14345, A0A4P6FID3)
  dUMP + (6R)-5,10-methylene-5,6,7,8-tetrahydrofolate = 7,8-dihydrofolate + dTMP [RHEA:12104]
